# Fatty acid biosynthesis - Streptomyces decoyicus
KEGG pathway sdw00061
Organism: Streptomyces decoyicus (Prokaryotes > Bacteria > Actinomycetota > Streptomyces)
Derived from the reference map by orthology, which does not show that the pathway is active here.
Class: Metabolism > Lipid metabolism

Fatty acid biosynthesis, initiation (module M00082, partly present):
1. Acetyl-CoA <=> Malonyl-CoA. ATP + Acetyl-CoA + HCO3- <=> ADP + Orthophosphate + Malonyl-CoA (R00742, EC 6.4.1.2). Catalysed by acetyl-CoA/propionyl-CoA/long-chain acyl-CoA carboxylase, biotin carboxylase, biotin carboxyl carrier protein: K7C20_23390.
2. Malonyl-CoA => Malonyl-[acyl-carrier protein]. Malonyl-CoA + Acyl-carrier protein <=> CoA + Malonyl-[acyl-carrier protein] (R01626, EC 2.3.1.39). Catalysed by [acyl-carrier-protein] S-malonyltransferase: K7C20_11660.
3. From the substrate of step 1: Acetyl-CoA => Acetyl-[acyl-carrier protein]. Reaction R01624. No gene is listed for this step.
4. Acetyl-[acyl-carrier protein] + Malonyl-[acyl-carrier protein] => Acetoacetyl-[acp]. Acetyl-[acyl-carrier protein] + Malonyl-[acyl-carrier protein] <=> Acetoacetyl-[acp] + CO2 + Acyl-carrier protein (R04355, EC 2.3.1.179). Catalysed by 3-oxoacyl-[acyl-carrier-protein] synthase II: K7C20_18265, K7C20_33590, K7C20_11675, K7C20_14850.
  Alternative to steps 3-4: Acetyl-CoA + Malonyl-[acyl-carrier protein] => Acetoacetyl-[acp]. Acetyl-CoA + Malonyl-[acyl-carrier protein] <=> Acetoacetyl-[acp] + CoA + CO2 (R10707, EC 2.3.1.180). Catalysed by 3-oxoacyl-[acyl-carrier-protein] synthase III: K7C20_24855, K7C20_11665, K7C20_32690.

Further reactions:
  Acetoacetyl-[acp] <=> (3R)-3-Hydroxybutanoyl-[acyl-carrier protein]. (3R)-3-Hydroxybutanoyl-[acyl-carrier protein] + NADP+ <=> Acetoacetyl-[acp] + NADPH + H+ (R04533, EC 1.1.1.100). Catalysed by 3-oxoacyl-[acyl-carrier protein] reductase: K7C20_27135, K7C20_28715, K7C20_29870, K7C20_33895, K7C20_34350, K7C20_03240, fabG (K7C20_04025), K7C20_07150, fabG (K7C20_08560), K7C20_08715, K7C20_15055, K7C20_24765.
  But-2-enoyl-[acyl-carrier protein] <=> Butyryl-[acp]. Butyryl-[acp] + NAD+ <=> But-2-enoyl-[acyl-carrier protein] + NADH + H+ (R04429, EC 1.3.1.9). Catalysed by enoyl-[acyl-carrier protein] reductase / trans-2-enoyl-CoA reductase (NAD+): fabV (K7C20_01565).
  Butyryl-[acp] + Malonyl-[acyl-carrier protein] => 3-Oxohexanoyl-[acp]. Butyryl-[acp] + Malonyl-[acyl-carrier protein] <=> 3-Oxohexanoyl-[acp] + CO2 + Acyl-carrier protein (R04952, EC 2.3.1.179). Catalysed by 3-oxoacyl-[acyl-carrier-protein] synthase II: K7C20_18265, K7C20_33590, K7C20_11675, K7C20_14850.
  3-Oxohexanoyl-[acp] <=> (3R)-3-Hydroxyhexanoyl-[acyl-carrier protein]. (3R)-3-Hydroxyhexanoyl-[acyl-carrier protein] + NADP+ <=> 3-Oxohexanoyl-[acp] + NADPH + H+ (R04953, EC 1.1.1.100). Catalysed by 3-oxoacyl-[acyl-carrier protein] reductase: K7C20_27135, K7C20_28715, K7C20_29870, K7C20_33895, K7C20_34350, K7C20_03240, fabG, K7C20_07150, K7C20_08715, K7C20_15055, K7C20_24765.
  trans-Hex-2-enoyl-[acp] <=> Hexanoyl-[acp]. Hexanoyl-[acp] + NAD+ <=> trans-Hex-2-enoyl-[acp] + NADH + H+ (R04955, EC 1.3.1.9). Catalysed by enoyl-[acyl-carrier protein] reductase / trans-2-enoyl-CoA reductase (NAD+): fabV.
  Hexanoyl-[acp] + Malonyl-[acyl-carrier protein] => 3-Oxooctanoyl-[acp]. Hexanoyl-[acp] + Malonyl-[acyl-carrier protein] <=> 3-Oxooctanoyl-[acp] + CO2 + Acyl-carrier protein (R04957, EC 2.3.1.179). Catalysed by 3-oxoacyl-[acyl-carrier-protein] synthase II: K7C20_18265, K7C20_33590, K7C20_11675, K7C20_14850.
  3-Oxooctanoyl-[acp] <=> (3R)-3-Hydroxyoctanoyl-[acyl-carrier protein]. (3R)-3-Hydroxyoctanoyl-[acyl-carrier protein] + NADP+ <=> 3-Oxooctanoyl-[acp] + NADPH + H+ (R04536, EC 1.1.1.100). Catalysed by 3-oxoacyl-[acyl-carrier protein] reductase: K7C20_27135, K7C20_28715, K7C20_29870, K7C20_33895, K7C20_34350, K7C20_03240, fabG, K7C20_07150, K7C20_08715, K7C20_15055, K7C20_24765.
  trans-Oct-2-enoyl-[acp] <=> Octanoyl-[acp]. Octanoyl-[acp] + NAD+ <=> trans-Oct-2-enoyl-[acp] + NADH + H+ (R04958, EC 1.3.1.9). Catalysed by enoyl-[acyl-carrier protein] reductase / trans-2-enoyl-CoA reductase (NAD+): fabV.
  Octanoyl-[acp] + Malonyl-[acyl-carrier protein] => 3-Oxodecanoyl-[acp]. Octanoyl-[acp] + Malonyl-[acyl-carrier protein] <=> 3-Oxodecanoyl-[acp] + CO2 + Acyl-carrier protein (R04960, EC 2.3.1.179). Catalysed by 3-oxoacyl-[acyl-carrier-protein] synthase II: K7C20_18265, K7C20_33590, K7C20_11675, K7C20_14850.
  3-Oxodecanoyl-[acp] <=> (3R)-3-Hydroxydecanoyl-[acyl-carrier protein]. (3R)-3-Hydroxydecanoyl-[acyl-carrier protein] + NADP+ <=> 3-Oxodecanoyl-[acp] + NADPH (R04534, EC 1.1.1.100). Catalysed by 3-oxoacyl-[acyl-carrier protein] reductase: K7C20_27135, K7C20_28715, K7C20_29870, K7C20_33895, K7C20_34350, K7C20_03240, fabG, K7C20_07150, K7C20_08715, K7C20_15055, K7C20_24765.
  trans-Dec-2-enoyl-[acp] <=> Decanoyl-[acp]. Decanoyl-[acp] + NAD+ <=> trans-Dec-2-enoyl-[acp] + NADH + H+ (R04961, EC 1.3.1.9). Catalysed by enoyl-[acyl-carrier protein] reductase / trans-2-enoyl-CoA reductase (NAD+): fabV.
  Decanoyl-[acp] + Malonyl-[acyl-carrier protein] => 3-Oxododecanoyl-[acp]. Decanoyl-[acp] + Malonyl-[acyl-carrier protein] <=> 3-Oxododecanoyl-[acp] + CO2 + Acyl-carrier protein (R04963, EC 2.3.1.179). Catalysed by 3-oxoacyl-[acyl-carrier-protein] synthase II: K7C20_18265, K7C20_33590, K7C20_11675, K7C20_14850.
  3-Oxododecanoyl-[acp] <=> (3R)-3-Hydroxydodecanoyl-[acyl-carrier protein]. (3R)-3-Hydroxydodecanoyl-[acyl-carrier protein] + NADP+ <=> 3-Oxododecanoyl-[acp] + NADPH + H+ (R04964, EC 1.1.1.100). Catalysed by 3-oxoacyl-[acyl-carrier protein] reductase: K7C20_27135, K7C20_28715, K7C20_29870, K7C20_33895, K7C20_34350, K7C20_03240, fabG, K7C20_07150, K7C20_08715, K7C20_15055, K7C20_24765.
  trans-Dodec-2-enoyl-[acp] <=> Dodecanoyl-[acyl-carrier protein]. Dodecanoyl-[acyl-carrier protein] + NAD+ <=> trans-Dodec-2-enoyl-[acp] + NADH + H+ (R04724, EC 1.3.1.9). Catalysed by enoyl-[acyl-carrier protein] reductase / trans-2-enoyl-CoA reductase (NAD+): fabV.
  Dodecanoyl-[acyl-carrier protein] + Malonyl-[acyl-carrier protein] => 3-Oxotetradecanoyl-[acp]. Dodecanoyl-[acyl-carrier protein] + Malonyl-[acyl-carrier protein] <=> 3-Oxotetradecanoyl-[acp] + CO2 + Acyl-carrier protein (R04726, EC 2.3.1.179). Catalysed by 3-oxoacyl-[acyl-carrier-protein] synthase II: K7C20_18265, K7C20_33590, K7C20_11675, K7C20_14850.
  3-Oxotetradecanoyl-[acp] <=> (3R)-3-Hydroxytetradecanoyl-[acyl-carrier protein]. (3R)-3-Hydroxytetradecanoyl-[acyl-carrier protein] + NADP+ <=> 3-Oxotetradecanoyl-[acp] + NADPH + H+ (R04566, EC 1.1.1.100). Catalysed by 3-oxoacyl-[acyl-carrier protein] reductase: K7C20_27135, K7C20_28715, K7C20_29870, K7C20_33895, K7C20_34350, K7C20_03240, fabG, K7C20_07150, K7C20_08715, K7C20_15055, K7C20_24765.
  trans-Tetradec-2-enoyl-[acp] <=> Tetradecanoyl-[acp]. Tetradecanoyl-[acp] + NAD+ <=> trans-Tetradec-2-enoyl-[acp] + NADH + H+ (R04966, EC 1.3.1.9). Catalysed by enoyl-[acyl-carrier protein] reductase / trans-2-enoyl-CoA reductase (NAD+): fabV.
  Tetradecanoyl-[acp] + Malonyl-[acyl-carrier protein] => 3-Oxohexadecanoyl-[acp]. Tetradecanoyl-[acp] + Malonyl-[acyl-carrier protein] <=> 3-Oxohexadecanoyl-[acp] + CO2 + Acyl-carrier protein (R04968, EC 2.3.1.179). Catalysed by 3-oxoacyl-[acyl-carrier-protein] synthase II: K7C20_18265, K7C20_33590, K7C20_11675, K7C20_14850.
  3-Oxohexadecanoyl-[acp] <=> (3R)-3-Hydroxypalmitoyl-[acyl-carrier protein]. (3R)-3-Hydroxypalmitoyl-[acyl-carrier protein] + NADP+ <=> 3-Oxohexadecanoyl-[acp] + NADPH + H+ (R04543, EC 1.1.1.100). Catalysed by 3-oxoacyl-[acyl-carrier protein] reductase: K7C20_27135, K7C20_28715, K7C20_29870, K7C20_33895, K7C20_34350, K7C20_03240, fabG, K7C20_07150, K7C20_08715, K7C20_15055, K7C20_24765.
  trans-Hexadec-2-enoyl-[acp] <=> Hexadecanoyl-[acp]. Hexadecanoyl-[acp] + NAD+ <=> trans-Hexadec-2-enoyl-[acp] + NADH + H+ (R04969, EC 1.3.1.9). Catalysed by enoyl-[acyl-carrier protein] reductase / trans-2-enoyl-CoA reductase (NAD+): fabV.
  Hexadecanoic acid => Palmitoyl-CoA. ATP + Hexadecanoic acid + CoA <=> AMP + Palmitoyl-CoA + Diphosphate (R01280, EC 6.2.1.3). Catalysed by long-chain-fatty-acid---CoA ligase: K7C20_17080, K7C20_30430, K7C20_31405, K7C20_36640, K7C20_04620, K7C20_07420, K7C20_10130, K7C20_12420, K7C20_13635.
  Acyl-[acyl-carrier protein] + Malonyl-[acyl-carrier protein] => 3-Oxoacyl-[acyl-carrier protein]. Acyl-[acyl-carrier protein] + Malonyl-[acyl-carrier protein] <=> 3-Oxoacyl-[acyl-carrier protein] + CO2 + Acyl-carrier protein (R02768, EC 2.3.1.179). Catalysed by 3-oxoacyl-[acyl-carrier-protein] synthase II: K7C20_18265, K7C20_33590, K7C20_11675, K7C20_14850.
  3-Oxoacyl-[acyl-carrier protein] <=> (3R)-3-Hydroxyacyl-[acyl-carrier protein]. (3R)-3-Hydroxyacyl-[acyl-carrier protein] + NADP+ <=> 3-Oxoacyl-[acyl-carrier protein] + NADPH + H+ (R02767, EC 1.1.1.100). Catalysed by 3-oxoacyl-[acyl-carrier protein] reductase: K7C20_27135, K7C20_28715, K7C20_29870, K7C20_33895, K7C20_34350, K7C20_03240, fabG, K7C20_07150, K7C20_08715, K7C20_15055, K7C20_24765.
  trans-2,3-Dehydroacyl-[acyl-carrier protein] <=> Acyl-[acyl-carrier protein]. Acyl-[acyl-carrier protein] + NAD+ <=> trans-2,3-Dehydroacyl-[acyl-carrier protein] + NADH + H+ (R01403, EC 1.3.1.9). Catalysed by enoyl-[acyl-carrier protein] reductase / trans-2-enoyl-CoA reductase (NAD+): fabV.
  Hexadecanoyl-[acp] + Malonyl-[acyl-carrier protein] => 3-Oxostearoyl-[acp]. Hexadecanoyl-[acp] + Malonyl-[acyl-carrier protein] <=> 3-Oxostearoyl-[acp] + Acyl-carrier protein + CO2 (R07762, EC 2.3.1.179). Catalysed by 3-oxoacyl-[acyl-carrier-protein] synthase II: K7C20_18265, K7C20_33590, K7C20_11675, K7C20_14850.
  3-Oxostearoyl-[acp] <=> (3R)-3-Hydroxyoctadecanoyl-[acyl-carrier protein]. 3-Oxostearoyl-[acp] + NADPH + H+ <=> (3R)-3-Hydroxyoctadecanoyl-[acyl-carrier protein] + NADP+ (R07763, EC 1.1.1.100). Catalysed by 3-oxoacyl-[acyl-carrier protein] reductase: K7C20_27135, K7C20_28715, K7C20_29870, K7C20_33895, K7C20_34350, K7C20_03240, fabG, K7C20_07150, K7C20_08715, K7C20_15055, K7C20_24765.
  Octadecanoyl-[acyl-carrier protein] => Oleoyl-[acyl-carrier protein]. Octadecanoyl-[acyl-carrier protein] + 2 Reduced ferredoxin + Oxygen + 2 H+ <=> Oleoyl-[acyl-carrier protein] + 2 Oxidized ferredoxin + 2 H2O (R03370, EC 1.14.19.2). Catalysed by acyl-[acyl-carrier protein] desaturase: K7C20_12840.
  Hexadecanoyl-[acp] => Hexadecenoyl-[acyl-carrier protein]. Hexadecanoyl-[acp] + 2 Reduced ferredoxin + Oxygen + 2 H+ <=> Hexadecenoyl-[acyl-carrier protein] + 2 Oxidized ferredoxin + 2 H2O (R08161, EC 1.14.19.2). Catalysed by acyl-[acyl-carrier protein] desaturase: K7C20_12840.
  Long-chain fatty acid => Long-chain acyl-CoA. ATP + Long-chain fatty acid + CoA <=> AMP + Diphosphate + Long-chain acyl-CoA (R00390, EC 6.2.1.3). Catalysed by long-chain-fatty-acid---CoA ligase: K7C20_17080, K7C20_30430, K7C20_31405, K7C20_36640, K7C20_04620, K7C20_07420, K7C20_10130, K7C20_12420, K7C20_13635.

Other genes on the map:
  K7C20_18310: acyl carrier protein [K02078]
  K7C20_31790: acyl carrier protein [K02078]
  K7C20_33595: acyl carrier protein [K02078]
  K7C20_11670: acyl carrier protein [K02078]

Modules complete in this genome:
  beta-Oxidation, acyl-CoA synthesis (M00086)
